# Other types of O-glycan biosynthesis - Sardina pilchardus (sardine)
KEGG pathway spil00514
Organism: Sardina pilchardus (sardine) (Eukaryotes > Animals > Fishes > other Teleostei)
Derived from the reference map by orthology, which does not show that the pathway is active here.
Class: Metabolism > Glycan biosynthesis and metabolism

O-linked glycosylation is the attachment of monosaccharides to the hydroxyl groups of amino acids, mostly serine and threonine, and is found in eukaryotes, archaea and bacteria. O-glycans exhibit diverse types of modifications where the innermost monosaccharide is N-acetylgalactosamine (map00512), mannose in mammals (map00515), and others (this map) including N-acetylglucosamine, fucose, glucose, galactose, mannose in yeast and arabinose in plants.

Reactions:
  UDP-alpha-D-galactose + Procollagen 5-hydroxy-L-lysine <=> UDP + 5-(D-Galactosyloxy)-L-lysine-procollagen (R03380, EC 2.4.1.50). Catalysed by collagen beta-1,O-galactosyltransferase: colgalt1a (134077341), colgalt1b (134084961), colgalt2a (134099690), cercam (134100946), colgalt2b (134102531); lysyl hydroxylase/galactosyltransferase/glucosyltransferase: plod3 (134060153).
  UDP-glucose + 5-(D-Galactosyloxy)-L-lysine-procollagen <=> UDP + 1,2-D-Glucosyl-5-D-(galactosyloxy)-L-lysine-procollagen (R04491, EC 2.4.1.66). Catalysed by lysyl hydroxylase/galactosyltransferase/glucosyltransferase: plod3.
  UDP-N-acetyl-D-galactosamine + [Protein]-L-serine <=> UDP + Tn antigen (R05907, EC 2.4.1.41). Catalysed by polypeptide N-acetylgalactosaminyltransferase: 134062005, 134062142, 134062143, 134062282, galnt2 (134064137), galnt7 (134065702), galntl6 (134065717), galnt11 (134065771), galnt16 (134067495), galnt18b (134068996), galnt12 (134072265), galnt4 (134072266), galnt3 (134078224), 134078250, galnt13 (134078252), galnt10 (134080726), galnt1 (134083195), 134087308, galnt6 (134087644), galnt9 (134089580), galnt17 (134099595).
  UDP-D-galactose + Tn antigen <=> UDP + Thomsen-Friedenreich antigen (R05908, EC 2.4.1.122). Catalysed by glycoprotein-N-acetylgalactosamine 3-beta-galactosyltransferase: c1galt1la (134087666), c1galt1lb (134092435); C1GALT1-specific chaperone 1: c1galt1c1 (134068668).
  Dolichyl phosphate D-mannose + [Protein]-L-serine <=> Dolichyl phosphate + G13027 (R07620, EC 2.4.1.109). Catalysed by dolichyl-phosphate-mannose-protein mannosyltransferase: pomt1 (134059698), pomt2 (134067730).
  UDP-D-xylose + G13051 <=> UDP + G03532 (R09290, EC 2.4.2.42). Catalysed by UDP-D-xylose:beta-D-glucoside alpha-1,3-D-xylosyltransferase: gxylt1b (134062237), gxylt2 (134092724), 134093973.
  GDP-L-fucose + [Protein]-L-serine <=> GDP + G13052 (R09295, EC 2.4.1.221). Catalysed by peptide-O-fucosyltransferase: pofut2 (134077976), pofut1 (134087121).
  UDP-N-acetyl-D-glucosamine + G13052 <=> UDP + G13053 (R09296, EC 2.4.1.222). Catalysed by fringe: rfng (134070210), lfng (134077377), mfng (134090329).
  CMP-N-acetylneuraminate + G13054 <=> CMP + G05914 (R09297, EC 2.4.3.6). Catalysed by N-acetyllactosaminide alpha-2,3-sialyltransferase (sialyltransferase 6): st3gal3a (134102624).
  CMP-N-acetylneuraminate + G13054 <=> CMP + G10982 (R09298, EC 2.4.3.1). Catalysed by beta-galactoside alpha-2,6-sialyltransferase (sialyltransferase 1): st6gal1 (134080503); beta-galactoside alpha-2,6-sialyltransferase (sialyltransferase 2): st6gal2b (134071321), st6gal2a (134078447).
  UDP-D-galactose + G13053 <=> UDP + G13054 (R09299, EC 2.4.1.-). Catalysed by beta-1,4-galactosyltransferase 2: b4galt2 (134074566); beta-1,4-galactosyltransferase 3: si:dkey-199f5.8 (134082716), b4galt3 (134087256).
  UDP-N-acetyl-D-glucosamine + [Protein]-L-serine <=> UDP + G12573 (R09304, EC 2.4.1.255). Catalysed by protein O-GlcNAc transferase: ogt.1 (134069270); EGF domain-specific O-GlcNAc transferase: eogt (134092811).
  UDP-D-glucose + [Protein]-L-serine <=> UDP + G13051 (R09315, EC 2.4.1.376). Catalysed by EGF-domain serine glucosyl/xylosyltransferase: poglut1 (134071227).
  UDP-D-glucose + G13052 <=> UDP + G10981 (R09316, EC 2.4.1.-). Catalysed by UDP-glucose:O-linked fucose beta-1,3-glucosyltransferase: 134080546.
  UDP-D-xylose + G03532 <=> UDP + G10913 (R12637, EC 2.4.2.62). Catalysed by xylosyl alpha-1,3-xylosyltransferase: xxylt1 (134102307).

Other genes on the map:
  pofut3 (134101380): peptide-O-fucosyltransferase [K09669; EC 2.4.1.221]
  pofut4 (134069136): peptide-O-fucosyltransferase [K11257; EC 2.4.1.221]
